Glutathione metabolism in Photobacterium frigidiphilum

Class: Sulfur metabolism. Proteins placed by automatic annotation (unreviewed entries).

Member: gamma-glutamyltransferase (EC 2.3.2.2); glutathione gamma-glutamate hydrolase (EC 3.4.19.13). Genes: ggt (C9J12_18480, A0A2T3JC59)
  an N-terminal (5-L-glutamyl)-[peptide] + an alpha-amino acid = 5-L-glutamyl amino acid + an N-terminal L-alpha-aminoacyl-[peptide] [RHEA:23904]
  an S-substituted glutathione + H2O = an S-substituted L-cysteinylglycine + L-glutamate [RHEA:59468]
  glutathione + H2O = L-cysteinylglycine + L-glutamate [RHEA:28807]
